Organism: Rattus norvegicus (translated from human by orthology)

Regulation collected from pathway and interaction resources:
1. Phosphorylation at Ser67 by Prkce [SIGNOR; PMID 11739292]; Prkce [HPRD, SIGNOR, phosphoELM; PMID 11739292]

Target: Slc4a3
Identifier: P23348
Protein name: Anion exchange protein 3